Nutrient uptake > metal homeostasis > copper > regulation > copper homeostasis regulator (SPL7)
Actinidia chinensis, MapMan bin assignment (PLAZA 5.0)

Identifier: 25.4.3.1.1
Parent bin: Nutrient uptake > metal homeostasis > copper > regulation

Genes assigned to this bin (3):
- Actinidia23444
- Actinidia27632
- Actinidia40205
